Organism: Enterococcus faecalis V583. Proteins placed by automatic annotation (unreviewed entries).

Sub-pathway: XMP from IMP
Step 1 of 1: IMP dehydrogenase (EC 1.1.1.205). Genes: guaB (EF_3293, Q82YY8)
  IMP + NAD(+) + H2O = XMP + NADH + H(+) [RHEA:11708]

Pathway: XMP biosynthesis via de novo pathway (purine metabolism) in Enterococcus faecalis V583.
